Pathway: Fructose and mannose metabolism - Caldicellulosiruptor naganoensis
KEGG pathway cnag00051
Organism: Caldicellulosiruptor naganoensis (Prokaryotes > Bacteria > other Bacillota > Caldicellulosiruptor)
Derived from the reference map by orthology, which does not show that the pathway is active here.
Only part of this genome's gene assignments is listed here.
Class: Metabolism > Carbohydrate metabolism

GDP-Man biosynthesis, Fru-6P => GDP-Man (module M01000, complete in this genome):
Step 1: D-Fructose 6-phosphate <=> D-Mannose 6-phosphate. D-Mannose 6-phosphate <=> D-Fructose 6-phosphate (R00772, EC 5.3.1.8). Catalysed by glucose/mannose-6-phosphate isomerase: OTJ99_000527.
Step 2: D-Mannose 6-phosphate <=> D-Mannose 1-phosphate (R01818, EC 5.4.2.8). Catalysed by mannose-1-phosphate guanylyltransferase / phosphomannomutase: OTJ99_000096.
Step 3: D-Mannose 1-phosphate => GDP-mannose. GTP + D-Mannose 1-phosphate <=> Diphosphate + GDP-mannose (R00885, EC 2.7.7.13). Catalysed by mannose-1-phosphate guanylyltransferase: OTJ99_001245; mannose-1-phosphate guanylyltransferase / phosphomannomutase: OTJ99_000096.

Further reactions:
* D-Fructose => D-Fructose 6-phosphate. ATP + D-Fructose <=> ADP + D-Fructose 6-phosphate (R00760, EC 2.7.1.4). Catalysed by fructokinase: OTJ99_000656.
* D-Fructose 6-phosphate => D-Fructose 1,6-bisphosphate. ATP + D-Fructose 6-phosphate <=> ADP + D-Fructose 1,6-bisphosphate (R00756, EC 2.7.1.11). Catalysed by 6-phosphofructokinase 1: pfkA (OTJ99_001468); ATP-dependent phosphofructokinase / diphosphate-dependent phosphofructokinase: OTJ99_000887.
* D-Fructose 6-phosphate <=> D-Fructose 1,6-bisphosphate. Diphosphate + D-Fructose 6-phosphate <=> Orthophosphate + D-Fructose 1,6-bisphosphate (R00764, EC 2.7.1.90). Catalysed by ATP-dependent phosphofructokinase / diphosphate-dependent phosphofructokinase: OTJ99_000887.
* D-Fructose 1,6-bisphosphate <=> D-Glyceraldehyde 3-phosphate. D-Fructose 1,6-bisphosphate <=> Glycerone phosphate + D-Glyceraldehyde 3-phosphate (R01068, EC 4.1.2.13). Catalysed by fructose-bisphosphate aldolase, class II: fba (OTJ99_000529).
* D-Glyceraldehyde 3-phosphate <=> Glycerone phosphate (R01015, EC 5.3.1.1). Catalysed by triosephosphate isomerase (TIM): tpiA (OTJ99_001316).
* D-Fructose 1-phosphate <=> Glycerone phosphate + D-Glyceraldehyde (R02568, EC 4.1.2.13). Catalysed by fructose-bisphosphate aldolase, class II: fba.
* D-Fructose 1-phosphate => D-Fructose 1,6-bisphosphate. ATP + D-Fructose 1-phosphate <=> ADP + D-Fructose 1,6-bisphosphate (R13203, EC 2.7.1.56). Catalysed by 1-phosphofructokinase: pfkB (OTJ99_000177).
* D-Fructose => D-Fructose 1-phosphate. Protein N(pi)-phospho-L-histidine + D-Fructose <=> Protein histidine + D-Fructose 1-phosphate (R03232, EC 2.7.1.202). Catalysed by fructose PTS system EIIBC or EIIC component: OTJ99_000179.
* D-Sorbitol <=> D-Fructose. D-Sorbitol + NAD+ <=> D-Fructose + NADH + H+ (R00875, EC 1.1.1.14). Catalysed by L-iditol 2-dehydrogenase: OTJ99_000572.
* alpha-D-Glucose <=> D-Fructose (R00878, EC 5.3.1.5). Catalysed by xylose isomerase: OTJ99_002083.
* L-Fuculose 1-phosphate => (S)-Lactaldehyde + Glycerone phosphate. L-Fuculose 1-phosphate <=> Glycerone phosphate + (S)-Lactaldehyde (R02262, EC 4.1.2.17). Catalysed by L-fuculose-phosphate aldolase: OTJ99_000318.
* D-Allose 6-phosphate <=> D-Allulose 6-phosphate (R09030, EC 5.3.1.6). Catalysed by ribose 5-phosphate isomerase B: rpiB (OTJ99_000540).

Modules complete in this genome:
* GDP-Man biosynthesis, Fru-6P => GDP-Man (M01000)
